# Porphyrin metabolism - Candidatus Purcelliella pentastirinorum
KEGG pathway ppet00860
Organism: Candidatus Purcelliella pentastirinorum (Prokaryotes > Bacteria > Enterobacteria > Purcelliella)
Projected from a reference pathway through KEGG orthologs, so not all of it need apply to this organism.
Class: Metabolism > Metabolism of cofactors and vitamins

Siroheme biosynthesis, glutamyl-tRNA => siroheme (module M00846, partly present)
Step 1: L-Glutamyl-tRNA(Glu) => (S)-4-Amino-5-oxopentanoate. Reaction R04109. No gene is listed for this step.
Step 2: (S)-4-Amino-5-oxopentanoate => 5-Aminolevulinate. Reaction R02272. No gene is listed for this step.
Step 3: 5-Aminolevulinate => Porphobilinogen. Reaction R00036. No gene is listed for this step.
Step 4: Porphobilinogen => Hydroxymethylbilane. 4 Porphobilinogen + H2O <=> Hydroxymethylbilane + 4 Ammonia (R00084, EC 2.5.1.61). Catalysed by hydroxymethylbilane synthase: C9I82_314.
Step 5: Hydroxymethylbilane => Uroporphyrinogen III. Hydroxymethylbilane <=> Uroporphyrinogen III + H2O (R03165, EC 4.2.1.75). Catalysed by uroporphyrinogen-III synthase: C9I82_313.
Step 6: Uroporphyrinogen III => Precorrin 2. 2 S-Adenosyl-L-methionine + Uroporphyrinogen III <=> 2 S-Adenosyl-L-homocysteine + Precorrin 2 (R03194, EC 2.1.1.107). Catalysed by uroporphyrin-III C-methyltransferase / precorrin-2 dehydrogenase / sirohydrochlorin ferrochelatase: C9I82_060.
Step 7: Precorrin 2 => Sirohydrochlorin. Precorrin 2 + NAD+ <=> Sirohydrochlorin + NADH + H+ (R03947, EC 1.3.1.76). Catalysed by uroporphyrin-III C-methyltransferase / precorrin-2 dehydrogenase / sirohydrochlorin ferrochelatase: C9I82_060.
Step 8: Sirohydrochlorin => Siroheme. Siroheme + 2 H+ <=> Fe2+ + Sirohydrochlorin (R02864, EC 4.99.1.4). Catalysed by uroporphyrin-III C-methyltransferase / precorrin-2 dehydrogenase / sirohydrochlorin ferrochelatase: C9I82_060.

Further reactions
  L-Glutamate => L-Glutamyl-tRNA(Glu). tRNA(Glu) + L-Glutamate + ATP <=> L-Glutamyl-tRNA(Glu) + Diphosphate + AMP (R05578, EC 6.1.1.17). Catalysed by glutamyl-tRNA synthetase: C9I82_182.
  Heme => Heme O. Heme + H2O + trans,trans-Farnesyl diphosphate <=> Heme O + Diphosphate (R07411, EC 2.5.1.141). Catalysed by heme o synthase: C9I82_459.
